A KEGG organism pathway
Organism: Ochrobactrum quorumnocens (Prokaryotes > Bacteria > Alphaproteobacteria > Ochrobactrum)
Derived from the reference map by orthology, which does not show that the pathway is active here.

Genes:
* secY (CES85_1356): preprotein translocase, SecY subunit [K03076]
* secE (CES85_1391): preprotein translocase, SecE subunit [K03073]
* secG (CES85_1275): preprotein translocase, SecG subunit [K03075]
* CES85_1475: protein-export membrane protein SecD [K12257]
* CES85_0958: protein-export membrane protein SecD [K12257]
* yajC (CES85_0957): preprotein translocase, YajC subunit [K03210]
* yidC (CES85_1951): membrane protein insertase, YidC/Oxa1 family domain protein [K03217]
* secA (CES85_2407): preprotein translocase, SecA subunit [K03070; EC 7.4.2.8]
* secB (CES85_2592): protein-export chaperone SecB [K03071]
* ffh (CES85_2215): signal recognition particle protein [K03106; EC 3.6.5.4]
* ftsY (CES85_2520): signal recognition particle-docking protein FtsY [K03110]
* tatA (CES85_0948): twin arginine-targeting translocase, TatA/E family protein [K03116]
* tatB (CES85_0949): twin arginine-targeting protein translocase TatB [K03117]
* tatC (CES85_0950): twin arginine-targeting protein translocase TatC [K03118]
* lepB (CES85_0696): signal peptidase I [K03100; EC 3.4.21.89]
* lspA (CES85_0164): signal peptidase II [K03101; EC 3.4.23.36]

The pathway described above: Protein export - Ochrobactrum quorumnocens
KEGG pathway och03060
Class: Genetic Information Processing > Folding, sorting and degradation

The protein export is the active transport of proteins from the cytoplasm to the exterior of the cell, or to the periplasmic compartment in Gram-negative bacteria. The sec dependent pathway is the general protein export system that transports newly synthesized proteins into or across the cell membrane. The translocation channel is formed from a conserved trimeric membrane protein complex, called the Sec61/SecY complex. The twin-arginine translocation (Tat) pathway is another protein transport system that transports folded proteins in bacteria, archaea, and chloroplasts. Many Tat systems comprise three functionally different membrane proteins, TatA, TatB, and TatC, but TatA and TatE seem to have overlapping functions, with TatA having by far the more important role.
